L-phenylalanine biosynthesis in Paraperlucidibaca baekdonensis

Class: Amino-acid biosynthesis. Proteins placed by automatic annotation (unreviewed entries).

Sub-pathway: phenylpyruvate from prephenate
Step 1 of 1: prephenate dehydratase (EC 4.2.1.51); chorismate mutase (EC 5.4.99.5). Genes: DFR26_2010 (A0A3E0H1U5)
  prephenate + H(+) = 3-phenylpyruvate + CO2 + H2O [RHEA:21648]
  chorismate = prephenate [RHEA:13897]
